Organism: Enterobacillus tribolii. Proteins placed by automatic annotation (unreviewed entries).

Sub-pathway: pyridoxine 5'-phosphate from D-erythrose 4-phosphate
Step 2 of 5: 4-phosphoerythronate dehydrogenase (EC 1.1.1.290). Genes: pdxB (C8D90_10787, A0A370QM40)
  4-phospho-D-erythronate + NAD(+) = (R)-3-hydroxy-2-oxo-4-phosphooxybutanoate + NADH + H(+) [RHEA:18829]
Step 3 of 5: phosphoserine transaminase (EC 2.6.1.52). Genes: serC (C8D90_107209, A0A370QMF6)
  4-(phosphooxy)-L-threonine + 2-oxoglutarate = (R)-3-hydroxy-2-oxo-4-phosphooxybutanoate + L-glutamate [RHEA:16573]
  O-phospho-L-serine + 2-oxoglutarate = 3-phosphooxypyruvate + L-glutamate [RHEA:14329]
Step 4 of 5: 4-hydroxythreonine-4-phosphate dehydrogenase (EC 1.1.1.262). Genes: pdxA (C8D90_105138, A0A370QQZ8)
  4-(phosphooxy)-L-threonine + NAD(+) = 3-amino-2-oxopropyl phosphate + CO2 + NADH [RHEA:32275]
Step 5 of 5: pyridoxine 5'-phosphate synthase (EC 2.6.99.2). Genes: pdxJ (C8D90_106224, A0A370QNQ9)
  3-amino-2-oxopropyl phosphate + 1-deoxy-D-xylulose 5-phosphate = pyridoxine 5'-phosphate + phosphate + 2 H2O + H(+) [RHEA:15265]

Pathway: pyridoxine 5'-phosphate biosynthesis (cofactor biosynthesis) in Enterobacillus tribolii.
